Organism: Roseimaritima ulvae. Proteins placed by automatic annotation (unreviewed entries).

Sub-pathway: menaquinol from 1,4-dihydroxy-2-naphthoate
Step 2 of 2: demethylmenaquinone methyltransferase (EC 2.1.1.163). Genes: ubiE_2 (UC8_19230, A0A5B9R119)
  a 2-demethylmenaquinol + S-adenosyl-L-methionine = a menaquinol + S-adenosyl-L-homocysteine + H(+) [RHEA:42640]

Not placed at a step:
Member: aminodeoxyfutalosine synthase (EC 2.5.1.120). Genes: mqnE_1 (UC8_19200, A0A5B9QLL8)
  3-[(1-carboxyvinyl)-oxy]benzoate + S-adenosyl-L-methionine + H2O = 6-amino-6-deoxyfutalosine + hydrogencarbonate + L-methionine + H(+) [RHEA:33075]
Member: cyclic dehypoxanthinyl futalosine synthase (EC 1.21.98.1). Genes: mqnE_2 (UC8_39800, A0A5B9R624)
  dehypoxanthine futalosine + S-adenosyl-L-methionine = cyclic dehypoxanthinylfutalosinate + 5'-deoxyadenosine + L-methionine + H(+) [RHEA:33083]
Member: 5,8-dihydroxy-2-naphthoate synthase (EC 4.1.99.29). Genes: mqnD (UC8_19180, A0A5B9QSA1)
  cyclic dehypoxanthinylfutalosinate = 1,4-dihydroxy-6-naphthoate + dihydroxyacetone [RHEA:33087]
Member: chorismate dehydratase (EC 4.2.1.151). Genes: mqnA (UC8_39790, A0A5B9QVZ5)
  chorismate = 3-[(1-carboxyvinyl)-oxy]benzoate + H2O [RHEA:40051]

Pathway: menaquinone biosynthesis (quinol/quinone metabolism) in Roseimaritima ulvae.
